Methionine biosynthesis in Ephemeroptericola cinctiostellae F02

Genome GCF_003339525.1 (Betaproteobacteria); 7 of 10 orthologous groups present.

- ThrA, Homoserine dehydrogenase (COG0460; EC 1.1.1.3): DTO96_RS06505 (WP_114562754.1, 436 aa)
- MetC, Cystathionine gamma-synthase (COG0626; EC 2.5.1.48): DTO96_RS01100 (WP_114561806.1, 384 aa)
- MET2, Homoserine O-acetyltransferase (COG2021; EC 2.3.1.31): DTO96_RS01750 (WP_114563877.1, 389 aa)
- MET17, O-acetylhomoserine sulfhydrylase (COG2873; EC 2.5.1.49): DTO96_RS08275 (WP_114563062.1, 412 aa)
- MetE, Methionine synthase II (cobalamin-independent) (COG0620; EC 2.1.1.14): DTO96_RS04050 (WP_114562329.1, 766 aa)
- MetH1, Methionine synthase I (cobalamin-dependent), methyltransferase domain (COG0646; EC 2.1.1.13): DTO96_RS02875 (WP_114562124.1, 357 aa)
- MetK, S-adenosylmethionine synthetase (COG0192; EC 2.5.1.6): DTO96_RS09930 (WP_114563351.1, 389 aa)
Not found in this genome: MetA (COG1897), MetH2 (COG1410), MetK2 (COG1812)
